Organism: Cladophialophora carrionii. Proteins placed by automatic annotation (unreviewed entries).

Member: lycopene beta-cyclase (EC 5.5.1.19); 15-cis-phytoene synthase (EC 2.5.1.32). Genes: CLCR_09779 (A0A1C1CZA7)
  gamma-carotene = all-trans-beta-carotene [RHEA:32239]
  all-trans-lycopene = gamma-carotene [RHEA:32219]
  2 (2E,6E,10E)-geranylgeranyl diphosphate = 15-cis-phytoene + 2 diphosphate [RHEA:34475]

Pathway: beta-carotene biosynthesis (carotenoid biosynthesis) in Cladophialophora carrionii.
